Protein homeostasis > proteolysis > metallopeptidase activities > FtsH endopeptidase activities > FtsH mitochondrial protease complexes > m-AAA protease heterodimers > component Fts3/10
Oryza sativa Japonica Group, MapMan bin assignment (MapMan store resource 541)

Identifier: 19.4.5.8.1.2.1
Parent bin: Protein homeostasis > proteolysis > metallopeptidase activities > FtsH endopeptidase activities > FtsH mitochondrial protease complexes > m-AAA protease heterodimers

Genes assigned to this bin (2):
- LOC4327502 (ATP-dependent zinc metalloprotease FTSH 3, mitochondrial-like)
- LOC4339002 (ATP-dependent zinc metalloprotease FTSH 8, mitochondrial-like)
